Pentose phosphate pathway in Methanosphaerula palustris E1-9c
Subsystem of KBase model GCF_000021965.1, a genome-scale metabolic model of Methanosphaerula palustris E1-9c. It holds 6 reactions and 5 genes.
The model file names no subsystems; reactions are grouped by the subsystem or pathway that their identifiers have in BiGG, VMH, KEGG or MetaCyc, so a group may be only a fragment of its pathway.

1. ATP:D-ribose 5-phosphotransferase (rxn00772_c0), EC 2.7.1.15
   ATP + D-Ribose <=> ADP + H+ + ribose-5-phosphate  (cytosol)
   Genes: MPAL_RS05425
   KEGG R01051

2. D-ribose-5-phosphate aldose-ketose-isomerase (rxn00777_c0), EC 5.3.1.6
   ribose-5-phosphate <=> D-Ribulose5-phosphate  (cytosol)
   Genes: rpiA [MPAL_RS02935]
   KEGG R01056

3. D-arabino-hex-3-ulose-6-phosphate formaldehyde-lyase (D-ribulose-5-phosphate-forming) (rxn03643_c0), EC 4.1.2.43
   Formaldehyde + D-Ribulose5-phosphate <=> D-arabino-6-Phospho-hex-3-ulose  (cytosol)
   Genes: MPAL_RS05185 and MPAL_RS10600
   KEGG R05338

4. ATP:D-ribose-5-phosphate diphosphotransferase (rxn00770_c0), EC 2.7.6.1
   ATP + ribose-5-phosphate <=> AMP + H+ + PRPP  (cytosol)
   Genes: MPAL_RS13460
   KEGG R01049

5. Sedoheptulose-7-phosphate:D-glyceraldehyde-3-phosphate glycolaldehyde transferase (rxn01200_c0), EC 2.2.1.1
   ribose-5-phosphate + D-Xylulose5-phosphate => Glyceraldehyde3-phosphate + Sedoheptulose7-phosphate  (cytosol)
   KEGG R01641

6. Deoxyribokinase (rxn01987_c0), EC 2.7.1.15
   ADP + H+ + deoxyribose-5-phosphate <=> ATP + Thyminose  (cytosol)
   Genes: MPAL_RS05425
   KEGG R02750

Genes: rpiA, MPAL_RS05425, MPAL_RS05185, MPAL_RS10600, MPAL_RS13460